Protein modification > phosphorylation > CMGC protein kinase superfamily > CK-II protein kinase heterodimer > regulatory subunit beta
Oryza brachyantha, MapMan bin assignment (PLAZA 5.0)

Identifier: 18.4.3.9.2
Parent bin: Protein modification > phosphorylation > CMGC protein kinase superfamily > CK-II protein kinase heterodimer

Genes assigned to this bin (2):
- OB10G25960
- OB07G20910
